A KEGG organism pathway
Organism: Microterricola viridarii (Prokaryotes > Bacteria > Actinomycetota > Microterricola)
The steps and any description are KEGG's general ones. This genome's genes are matched to them by orthology.

[Reaction sequence 1]
(1) 3-Phospho-D-glycerate => 3-Phosphonooxypyruvate. 3-Phospho-D-glycerate + NAD+ <=> 3-Phosphonooxypyruvate + NADH + H+ (R01513, EC 1.1.1.95). Catalysed by D-3-phosphoglycerate dehydrogenase / 2-oxoglutarate reductase: AWU67_03575.
(2) 3-Phosphonooxypyruvate => O-Phospho-L-serine. O-Phospho-L-serine + 2-Oxoglutarate <=> 3-Phosphonooxypyruvate + L-Glutamate (R04173, EC 2.6.1.52). Catalysed by phosphoserine aminotransferase: AWU67_10835.
(3) O-Phospho-L-serine => L-Serine. O-Phospho-L-serine + H2O <=> L-Serine + Orthophosphate (R00582, EC 3.1.3.3). Catalysed by phosphoserine phosphatase: AWU67_05915.

[Reaction sequence 2 (genes listed for only part of it)]
(1) 5-Amino-6-(1-D-ribitylamino)uracil => 5-Amino-5-(4-hydroxybenzyl)-6-(D-ribitylimino)-5,6-dihydrouracil. Reaction R12161. No gene is listed for this step.
(2) 5-Amino-5-(4-hydroxybenzyl)-6-(D-ribitylimino)-5,6-dihydrouracil => 7,8-Didemethyl-8-hydroxy-5-deazariboflavin. Reaction R12162. No gene is listed for this step.
(3) New starting compound: (2S)-2-Phospholactate => (2S)-Lactyl-2-diphospho-5'-guanosine. (2S)-2-Phospholactate + GTP <=> (2S)-Lactyl-2-diphospho-5'-guanosine + Diphosphate (R09397, EC 2.7.7.68). Catalysed by 2-phospho-L-lactate/phosphoenolpyruvate guanylyltransferase: AWU67_15855.
(4) (2S)-Lactyl-2-diphospho-5'-guanosine + 7,8-Didemethyl-8-hydroxy-5-deazariboflavin => Coenzyme F420-0. Reaction R09398. No gene is listed for this step.
(5) Coenzyme F420-0 => Coenzyme F420-1. Coenzyme F420-0 + GTP + L-Glutamate <=> Coenzyme F420-1 + GDP + Orthophosphate (R09399, EC 6.3.2.31). Catalysed by coenzyme F420-0:L-glutamate ligase / coenzyme F420-1:gamma-L-glutamate ligase: AWU67_15835.
(6) Coenzyme F420-1 => Coenzyme F420. Coenzyme F420-1 + GTP + L-Glutamate <=> Coenzyme F420 + GDP + Orthophosphate (R09400, EC 6.3.2.34). Catalysed by coenzyme F420-0:L-glutamate ligase / coenzyme F420-1:gamma-L-glutamate ligase: AWU67_15835.

[Reaction sequence 3 (genes listed for only part of it)]
(1) D-Ribulose 5-phosphate + Formaldehyde => D-arabino-Hex-3-ulose 6-phosphate. Reaction R05338. No gene is listed for this step.
(2) D-arabino-Hex-3-ulose 6-phosphate => D-Fructose 6-phosphate. Reaction R05339. No gene is listed for this step.
(3) D-Fructose 6-phosphate => D-Fructose 1,6-bisphosphate. ATP + D-Fructose 6-phosphate <=> ADP + D-Fructose 1,6-bisphosphate (R00756, EC 2.7.1.11). Catalysed by ATP-dependent phosphofructokinase / diphosphate-dependent phosphofructokinase: AWU67_03735.
(4) D-Fructose 1,6-bisphosphate <=> D-Glyceraldehyde 3-phosphate. D-Fructose 1,6-bisphosphate <=> Glycerone phosphate + D-Glyceraldehyde 3-phosphate (R01068, EC 4.1.2.13). Catalysed by fructose-bisphosphate aldolase, class II: AWU67_01540, AWU67_09475.

[Further reactions]
* Glycine => L-Serine. 5,10-Methylenetetrahydrofolate + Glycine + H2O <=> Tetrahydrofolate + L-Serine (R00945, EC 2.1.2.1). Catalysed by glycine hydroxymethyltransferase: AWU67_01585.
* 2-Phospho-D-glycerate <=> Phosphoenolpyruvate. 2-Phospho-D-glycerate <=> Phosphoenolpyruvate + H2O (R00658, EC 4.2.1.11). Catalysed by enolase 1/2/3: eno (AWU67_09710).
* Oxaloacetate => (S)-Malate. (S)-Malate + NAD+ <=> Oxaloacetate + NADH + H+ (R00342, EC 1.1.1.37). Catalysed by malate dehydrogenase: AWU67_00270.
* Acetate <=> Acetyl phosphate. ATP + Acetate <=> ADP + Acetyl phosphate (R00315, EC 2.7.2.1). Catalysed by acetate kinase: AWU67_11745.
* Acetyl phosphate <=> Acetyl-CoA. Acetyl-CoA + Orthophosphate <=> CoA + Acetyl phosphate (R00230, EC 2.3.1.8). Catalysed by phosphate acetyltransferase: AWU67_11750.
* Acetate <=> Acetyl-CoA. ATP + Acetate + CoA <=> AMP + Diphosphate + Acetyl-CoA (R00235, EC 6.2.1.1). Catalysed by acetyl-CoA synthetase: AWU67_13545.
* (2R)-3-Sulfolactate => 3-Sulfopyruvate. (2R)-3-Sulfolactate + NAD+ <=> 3-Sulfopyruvate + NADH + H+ (R07136, EC 1.1.1.37). Catalysed by malate dehydrogenase: AWU67_00270.
* D-Fructose 1,6-bisphosphate => D-Fructose 6-phosphate. D-Fructose 1,6-bisphosphate + H2O <=> D-Fructose 6-phosphate + Orthophosphate (R00762, EC 3.1.3.11). Catalysed by fructose-1,6-bisphosphatase II: glpX (AWU67_09470), AWU67_10075.
* L-Serine => 5,10-Methylenetetrahydromethanopterin. L-Serine + 5,6,7,8-Tetrahydromethanopterin <=> 5,10-Methylenetetrahydromethanopterin + Glycine + H2O (R09099, EC 2.1.2.1). Catalysed by glycine hydroxymethyltransferase: AWU67_01585.
* 2-Phospho-D-glycerate <=> 3-Phospho-D-glycerate (R01518, EC 5.4.2.11). Catalysed by 2,3-bisphosphoglycerate-dependent phosphoglycerate mutase: AWU67_11010.
* Phosphoenolpyruvate => Enolpyruvoyl-2-diphospho-5'-guanosine. Phosphoenolpyruvate + GTP <=> Enolpyruvoyl-2-diphospho-5'-guanosine + Diphosphate (R12646, EC 2.7.7.105). Catalysed by 2-phospho-L-lactate/phosphoenolpyruvate guanylyltransferase: AWU67_15855.
* Trimethylamine => Trimethylamine N-oxide. Trimethylamine + NADPH + H+ + Oxygen <=> Trimethylamine N-oxide + NADP+ + H2O (R05623, EC 1.14.13.148). Catalysed by trimethylamine monooxygenase: AWU67_07760.

[Other genes on the map]
* AWU67_11555: acetyl-coenzyme

Name of this pathway: Methane metabolism - Microterricola viridarii
KEGG pathway mvd00680
Class: Metabolism > Energy metabolism

[Modules complete in this genome]
* Serine biosynthesis, glycerate-3P => serine (M00020)
